L-proline biosynthesis in Cognatishimia activa

Class: Amino-acid biosynthesis. Proteins placed by automatic annotation (unreviewed entries).

Sub-pathway: L-glutamate 5-semialdehyde from L-glutamate
Step 1 of 2: glutamate 5-kinase (EC 2.7.2.11). Genes: proB (TA5114_01063, A0A0P1J5I3)
  L-glutamate + ATP = L-glutamyl 5-phosphate + ADP [RHEA:14877]
Step 2 of 2: glutamate-5-semialdehyde dehydrogenase (EC 1.2.1.41). Genes: proA (TA5114_01062, A0A0P1INW6)
  L-glutamate 5-semialdehyde + phosphate + NADP(+) = L-glutamyl 5-phosphate + NADPH + H(+) [RHEA:19541]

Sub-pathway: L-proline from L-glutamate 5-semialdehyde
Step 1 of 1: pyrroline-5-carboxylate reductase (EC 1.5.1.2). Genes: proC (TA5114_02191, A0A0P1IZM8)
  L-proline + NAD(+) = (S)-1-pyrroline-5-carboxylate + NADH + 2 H(+) [RHEA:14105]
  L-proline + NADP(+) = (S)-1-pyrroline-5-carboxylate + NADPH + 2 H(+) [RHEA:14109]
